Non-phosphorylated Entner-Doudoroff pathway in Candidatus Pelagibacter IMCC9063

Genome GCF_000195085.1 (Alphaproteobacteria); 2 of 11 orthologous groups present.

- Gld, Glucose 1-dehydrogenase (COG2303; EC 1.1.5.9): SAR11G3_RS06560 (WP_013696026.1, 521 aa), SAR11G3_RS06590 (WP_013696032.1, 563 aa)
  a quinone + D-glucose = D-glucono-1,5-lactone + a quinol
- Gad, Gluconate dehydratase (COG4948; EC 4.2.1.39): SAR11G3_RS01100 (WP_013694882.1, 391 aa), SAR11G3_RS04185 (WP_041862508.1, 329 aa), SAR11G3_RS06160 (WP_013695940.1, 382 aa)
  D-gluconate = 2-dehydro-3-deoxy-D-gluconate + H2O
Not found in this genome: Gdh (COG1063), Gnl (COG3386), GntK (COG3265), GntF (COG1070), CutA (COG1529), CutB (COG1319), CutC (COG2080), GckA (COG2379), GarK (COG1929)
